# Coenzyme metabolism > molybdenum cofactor biosynthesis > modification

Organism: Setaria italica
Source: MapMan bin assignment (PLAZA 5.0)

Coenzyme metabolism > molybdenum cofactor biosynthesis > modification > molybdopterin sulfurase (ABA3) (1):
Seita.4G266600

Identifier: 7.1.4
Parent bin: Coenzyme metabolism > molybdenum cofactor biosynthesis
Child terms with annotated genes: Coenzyme metabolism > molybdenum cofactor biosynthesis > modification > molybdopterin sulfurase (ABA3) (1)
